AGORA2 Lactobacillus lindneri DSM 20690 JCM 11027: Reactions with no subsystem
Organism: Lactobacillus lindneri DSM 20690 JCM 11027
1 reaction.

1. bio1
   0.0079397 10-Formyltetrahydrofolate + 0.0079397 2-Demethylmenaquinone 8 + 0.0079397 5-Methyltetrahydrofolate + 0.0079397 acyl carrier protein + 0.0018061 Peptidoglycan polymer (n subunits) + 0.0079397 Adenosylcobalamin + 0.0018061 Anteisoheptadecanoyllipoteichoic acid (n=24), linked, unsubstituted + 0.0018061 Anteisoheptadecanoyllipoteichoic acid (n=24), linked, N-acetyl-D-glucosamine + 0.0018061 Anteisoheptadecanoyllipoteichoic acid (n=24), linked, D-alanine substituted + 0.0018061 Anteisoheptadecanoyllipoteichoic acid (n=24), linked, glucose substituted + 0.26756 L-alanine + 0.0079397 S-Adenosyl-L-methionine + 0.1934 L-arginine + 0.14833 L-asparagine + 0.14833 L-aspartate + 41.2914 ATP + 0.0079397 calcium(2+) + 0.0079397 Chloride + 0.0085871 cardiolipin (tetraoctadecanoyl, n-C18:0) + 0.0085871 cardiolipin (14-methyl-hexadecanoyl, anteiso-C17) + 0.0085871 cardiolipin (15-methyl-hexadecanoyl, iso-C17) + 0.0079397 CoA + 0.0079397 Co2+ + 0.026124 CTP + 0.0079397 Cu2+ + 0.056954 L-cysteine + 0.017712 dATP + 0.0091653 dCTP + 0.0091653 dGTP + DNA replication + 0.017712 dTTP + 0.0079397 FAD + 0.0079397 Fe2+ + 0.0079397 Fe3+ + 0.261 L-glutamine + 0.261 L-glutamate + 0.40933 Glycine + 0.0018061 glycerol teichoic acid (n=45), linked, unsubstituted + 0.0018061 glycerol teichoic acid (n=45), linked, D-ala substituted + 0.0018061 glycerol teichoic acid (n=45), linked, glucose substituted + 0.0079397 Reduced glutathione + 0.042403 GTP + 41.257 H+ + 0.081948 L-histidine + 0.0018061 Isoheptadecanoyllipoteichoic acid (n=24), linked, unsubstituted + 0.0018061 Isoheptadecanoyllipoteichoic acid (n=24), linked, N-acetyl-D-glucosamine + 0.0018061 Isoheptadecanoyllipoteichoic acid (n=24), linked, D-alanine substituted + 0.0018061 Isoheptadecanoyllipoteichoic acid (n=24), linked, glucose substituted + 0.27043 L-isoleucine + 0.0079397 potassium + 0.34746 L-leucine + 0.3237 L-lysine + 0.1135 L-methionine + 0.0079397 magnesium + 0.0079397 Mn2+ + 0.0079397 Menaquinone 8 + 0.0079397 NAD+ + 0.0079397 NADP+ + 0.0085871 phosphatidylethanolamine (dioctadecanoyl, n-C18:0) + 0.0085871 Phosphatidylethanolamine (14-methyl-hexadecanoyl, anteiso-C17) + 0.0085871 Phosphatidylethanolamine (15-methyl-hexadecanoyl, iso-C17) + 0.0085871 Phosphatidylglycerol (dioctadecanoyl, n-C18:0) + 0.0085871 Phosphatidylglycerol (14-methyl-hexadecanoyl, anteiso-C17) + 0.0085871 Phosphatidylglycerol (15-methyl-hexadecanoyl, iso-C17) + 0.17619 L-phenylalanine + 0.0079397 Protoheme + 0.16103 L-proline + Protein biosynthesis + 0.0079397 Putrescine + 0.0079397 Pyridoxal 5-phosphate + 0.0079397 Ubiquinone-8 + 0.0079397 Riboflavin + RNA transcription + 0.21675 L-serine + 0.0079397 Siroheme + 0.0079397 sulfate + 0.0079397 Spermidine + 0.0018061 Stearoyllipoteichoic acid (n=24), linked, unsubstituted + 0.0018061 Stearoyllipoteichoic acid (n=24), linked, N-acetyl-D-glucosamine + 0.0018061 Stearoyllipoteichoic acid (n=24), linked, D-alanine substituted + 0.0018061 Stearoyllipoteichoic acid (n=24), linked, glucose substituted + 0.0018061 minor teichoic acid (acetylgalactosamine glucose phosphate, n=30) + 0.0079397 5,6,7,8-Tetrahydrofolate + 0.0079397 Thiamine diphosphate + 0.18684 L-threonine + 0.054496 L-tryptophan + 0.11104 L-tyrosine + 0.0018061 Undecaprenyl diphosphate + 0.028225 UTP + 0.30772 L-valine + 0.0079397 Zinc => 0.0072242 Peptidoglycan polymer (n-1 subunits) + 41.257 ADP + 0.0079397 apoprotein + Produced biomass + 0.0079397 Cobinamide + 0.0079397 5,6-Dimethylbenzimidazole + 45.354 H2O + 41.2491 phosphate + 0.1849 Diphosphate  (cytoplasm)